Phytoene biosynthesis in Streptomyces niveus

Class: Carotenoid biosynthesis. Proteins placed by automatic annotation (unreviewed entries).

Other members. Genes: BBN63_01770 (A0A1U9QLL9), BBN63_04445 (A0A1U9R326)
